Organism: Sus scrofa

Inferred computationally, by protein orthology, from the curated human pathway; names of forms and residue numbers follow that pathway's proteins.

Steps in order:

Step 1: SEMA4D interacts with Plexin-B1:Met
Inputs: SEMA4D dimer [plasma membrane] + Plexin-B1:Met [plasma membrane] + ATP [cytosol]
Outputs: ADP [cytosol] + SEMA4D:MET:p-Y-PLXNB1 [plasma membrane]
Catalyst: Plexin-B1:Met [plasma membrane], protein tyrosine kinase activity (active unit: MET) (EC 2.7.10.2)
Where:
  SEMA4D dimer = complex of 2 SEMA4D
  Plexin-B1:Met = complex of MET, PLXNB1
  SEMA4D:MET:p-Y-PLXNB1 = complex of SEMA4D dimer, MET:p-Y-PLXNB1
  MET:p-Y-PLXNB1 = complex of phospho-PLXNB1, MET
  phospho-PLXNB1: with O4'-phospho-L-tyrosine
References, PMID: 18025083, 12198496
Followed by: step 2

Step 2: Active Rac1 interacts with Plexin-B1:Sema4D
Inputs: SEMA4D:MET:p-Y-PLXNB1 + RAC1:GTP
Outputs: Sema4D:pPlexin-B1:Met:RAC1-GTP
Compartment: plasma membrane
Where:
  RAC1:GTP = complex of RAC1, GTP
  Sema4D:pPlexin-B1:Met:RAC1-GTP = complex of SEMA4D:MET:p-Y-PLXNB1, RAC1:GTP
References, PMID: 11937491, 11035813
Followed by: step 3

Step 3: Rnd1 interacts with Plexin-B1:Sema4D
Inputs: SEMA4D:MET:p-Y-PLXNB1 + RND1:GTP
Outputs: SEMA4D:MET:p-Y-PLXNB1:RND1:GTP
Compartment: plasma membrane
Where:
  RND1:GTP = complex of GTP, RND1
  SEMA4D:MET:p-Y-PLXNB1:RND1:GTP = complex of SEMA4D:MET:p-Y-PLXNB1, RND1:GTP
References, PMID: 12730235
Followed by: step 6, step 4

Step 4: p190RhoGAP binds Plexin-B1
Inputs: ARHGAP35 [cytosol] + SEMA4D:MET:p-Y-PLXNB1:RND1:GTP [plasma membrane]
Outputs: SEMA4D:MET:p-Y-PLXNB1:RND1:GTP:ARHGAP35 [plasma membrane]
Where:
  SEMA4D:MET:p-Y-PLXNB1:RND1:GTP:ARHGAP35 = complex of ARHGAP35, SEMA4D:MET:p-Y-PLXNB1:RND1:GTP
References, PMID: 16188938
Followed by: step 5

Step 5: Inactivation of Rho-GTP by p190RhoGAP
Inputs: H2O [cytosol] + RHOA:GTP [plasma membrane]
Outputs: RHOA:GDP [plasma membrane] + Pi [cytosol]
Catalyst: SEMA4D:MET:p-Y-PLXNB1:RND1:GTP:ARHGAP35 [plasma membrane], GTPase activator activity (active unit: ARHGAP35)
Where:
  RHOA:GTP = complex of GTP, RHOA
  RHOA:GDP = complex of GDP, RHOA
References, PMID: 16188938

Step 6: Inactivation of R-Ras by Sema4D-Plexin-B1 GAP activity
Inputs: R-Ras-GTP [plasma membrane]
Outputs: R-Ras-GDP [plasma membrane] + Pi [cytosol]
Catalyst: SEMA4D:MET:p-Y-PLXNB1:RND1:GTP [plasma membrane], GTPase activator activity (active unit: PLXNB1)
Where:
  R-Ras-GTP = complex of RRAS, GTP
  R-Ras-GDP = complex of RRAS, GDP
References, PMID: 16799460, 16702230

Participating genes (8): ARHGAP35, MET, PLXNB1, RAC1, RHOA, RND1, RRAS, SEMA4D

These steps make up the pathway: Sema4D mediated inhibition of cell attachment and migration
Reactome R-SSC-416550

Part of: Sema4D in semaphorin signaling

References, PMID: 16314868, 18374575, 14770294